Organism: Ananas comosus
Source: MapMan bin assignment (PLAZA 5.0)

Genes assigned to this bin (1):
- LOC109712306 (cytochrome P450 85A1-like)

MapMan bin: Phytohormone action > brassinosteroid > biosynthesis > 6-deoxocastasterone 6-oxidase (BR6OX)
Identifier: 11.3.1.5
Parent bin: Phytohormone action > brassinosteroid > biosynthesis
